DUMP biosynthesis in Streptomyces azureus

Class: Pyrimidine metabolism. Proteins placed by automatic annotation (unreviewed entries).

Sub-pathway: dUMP from dCTP
Step 1 of 1: dCTP deaminase (dUMP-forming) (EC 3.5.4.30). Genes: dcd (SAZU_0181, A0A0K8PC31)
  dCTP + 2 H2O = dUMP + NH4(+) + diphosphate [RHEA:19205]

Sub-pathway: dUMP from dCTP (dUTP route)
Step 2 of 2: dUTP diphosphatase (EC 3.6.1.23). Genes: dut (SAZU_3021, A0A0K8PJX9)
  dUTP + H2O = dUMP + diphosphate + H(+) [RHEA:10248]
